MapMan bin: Phytohormone action > abscisic acid > perception and signalling > signal transducer (RHA2)
Species: Lonicera japonica
Database: MapMan bin assignment (PLAZA 5.0)
Identifier: 11.1.2.3
Parent bin: Phytohormone action > abscisic acid > perception and signalling

Genes assigned to this bin (2):
- Lj3P878T19
- Lj6P751T24
